Isopentenyl diphosphate biosynthesis via mevalonate pathway in Ogataea parapolymorpha DL-1

Class: Isoprenoid biosynthesis. Proteins placed by automatic annotation (unreviewed entries).

Sub-pathway: isopentenyl diphosphate from (R)-mevalonate
Step 1 of 3: mevalonate kinase (EC 2.7.1.36). Genes: HPODL_01742 (W1Q9Z7)
  (R)-mevalonate + ATP = (R)-5-phosphomevalonate + ADP + H(+) [RHEA:17065]
Step 2 of 3: phosphomevalonate kinase (EC 2.7.4.2). Genes: HPODL_01070 (W1QF45)
  (R)-5-phosphomevalonate + ATP = (R)-5-diphosphomevalonate + ADP [RHEA:16341]
Step 3 of 3: diphosphomevalonate decarboxylase (EC 4.1.1.33). Genes: HPODL_05282 (W1Q9P4)
  (R)-5-diphosphomevalonate + ATP = isopentenyl diphosphate + ADP + CO2 + phosphate [RHEA:23732]
